AMP biosynthesis via salvage pathway in Triticum aestivum

Class: Purine metabolism. Proteins placed by automatic annotation (unreviewed entries).

Sub-pathway: AMP from adenine
Step 1 of 1: adenine phosphoribosyltransferase (EC 2.4.2.7). Genes: Q67G15, LOC543100 (A0A2X0S846), TraesCS2A02G358100 (A0A3B6B1T3), LOC123045960 (A0A3B6C9D4), LOC123102381 (A0A3B6KD88), TraesCS5B02G074400 (A0A3B6LH31), LOC123119570 (A0A3B6MKA5), LOC123127780 (A0A3B6NRU3), LOC123137462 (A0A3B6PLZ0), LOC123144817 (A0A3B6QHX8)
  AMP + diphosphate = 5-phospho-alpha-D-ribose 1-diphosphate + adenine [RHEA:16609]

Sub-pathway: AMP from adenosine
Step 1 of 1: adenosine kinase (EC 2.7.1.20). Genes: LOC123127722 (A0A3B6NQW1), LOC123137521 (A0A3B6PM63), LOC123144876 (A0A3B6QI71)
  adenosine + ATP = AMP + ADP + H(+) [RHEA:20824]
